Clusters of the STRING functional association network
Organism: Pantoea agglomerans

Fatty acid degradation, and Propanoate metabolism: gabT_2, frmA_2, yeiG, ackA, pta_1, fadJ, fadI, yhdH, aidB_2, iolA, fadA, fadB_4, yahK_2, acs_1, fadE, eutG, yccX, acoD, AOE41273.1, adhE_2, adhA
Valine, leucine and isoleucine degradation, and acyl-CoA dehydrogenase activity: gabT_2, fadJ, fadI, yhdH, aidB_2, iolA, fadA, fadB_4, fadE, AOE41273.1
Benzoate degradation: fadJ, fadI, fadA, fadB_4, fadE
Naphthalene degradation, and Esterase-like: frmA_2, yeiG, yahK_2, acoD, adhE_2, adhA
Lactate metabolic process, and OsmC/Ohr family: lldP, pdhR_2, lldD, osmC, BEE12_15430
Phosphotransferase system (PTS), and Amino sugar metabolic process: fruA_1, lacC, fruB, ptsH, ptsI_2, ptsI_1, AOE38939.1, lutR_2, licB, gmuD_2, gmuC, chbA, ybbH_2, bglA_1, licR_2, glmU_1, glmS, mtlD_2, mtlA, murQ, murP_2, AOE39878.1, AOE39879.1, glkA, AOE39882.1, ptsO, ptsN, glmM_2, AOE40047.1, fruA_2, manP, mak, nagD, mlc_3, nagA, nagB, ptsG_6, chb_1, manA_2, manX, manY, manZ, cutC
Phosphotransferase system (PTS), and Glycosyl hydrolase family 1: fruA_1, lacC, fruB, ptsH, ptsI_2, ptsI_1, AOE38939.1, lutR_2, licB, gmuD_2, gmuC, chbA, ybbH_2, bglA_1, licR_2, mtlD_2, mtlA, ptsO, ptsN, fruA_2, manP, mak, manA_2, manX, manY, manZ
Phosphotransferase system (PTS), and HTH domain: fruA_1, lacC, fruB, ptsH, ptsI_2, ptsI_1, licR_2, mtlD_2, mtlA, ptsO, ptsN, fruA_2, manP, mak, manA_2, manX, manY, manZ
Phosphotransferase system, EIIB component, type 2, and Phosphotransferase system, HPr serine phosphorylation site: fruA_1, lacC, fruB, ptsH, ptsI_2, licR_2, mtlD_2, mtlA, fruA_2, manP
Phosphotransferase system, fructose IIC component, and PTS EIIA type-2 domain: fruA_1, lacC, fruB, fruA_2, manP
Fructose and mannose metabolism: mak, manA_2, manX, manY, manZ
Glycosyl hydrolase family 1, and PTS system, Lactose/Cellobiose specific IIB subunit: licB, gmuD_2, gmuC, chbA, bglA_1
Amino sugar and nucleotide sugar metabolism, and ROK family: glmU_1, glmS, murQ, murP_2, AOE39878.1, AOE39879.1, glkA, AOE39882.1, glmM_2, AOE40047.1, nagD, mlc_3, nagA, nagB, ptsG_6, chb_1, cutC
Amino sugar metabolic process, and Phosphotransferase system, EIIB: glmU_1, glmS, murQ, murP_2, AOE39879.1, glkA, glmM_2, AOE40047.1, nagA, nagB, ptsG_6, chb_1
Mixed, incl. N-acetylglucosamine metabolic process, and MobA-like NTP transferase: glmU_1, glmS, AOE39879.1, glmM_2, nagA, nagB
Beta-hexosaminidase, and Phosphotransferase system, EIIB: murQ, murP_2, AOE40047.1, ptsG_6, chb_1
Pentose phosphate pathway, and Glycolytic process: glk, crr_1, talA, tktB_1, eno_2, rpiA, fbaA_1, pgk, epd, tktA, deoB, deoA, deoC, fbp, xpkA, glpX, tpiA, pfkA_1, rbsK_2, pgi, gcd_5, fba, rbsK_5, cobC_1, talB, pgm_1, gpmA, ptsG_5, tktB_2, dxs_1, prs_1, ptsG_2, fbaA_2, gcd_3, ptsG_1, gapA, yeaD
Glycolysis / Gluconeogenesis, and Transketolase or transaldolase activity: glk, crr_1, talA, tktB_1, eno_2, fbaA_1, pgk, tktA, fbp, xpkA, glpX, tpiA, pfkA_1, pgi, gcd_5, fba, cobC_1, talB, pgm_1, gpmA, ptsG_5, tktB_2, dxs_1, ptsG_2, fbaA_2, gcd_3, ptsG_1, gapA, yeaD
Pentose phosphate pathway, and Glycolysis: talA, tktB_1, eno_2, fbaA_1, pgk, tktA, fbp, xpkA, glpX, tpiA, pfkA_1, fba, cobC_1, talB, gpmA, tktB_2, dxs_1, fbaA_2, gapA
Transketolase or transaldolase activity, and Fructose 1,6-bisphosphate 1-phosphatase activity: talA, tktB_1, tktA, fbp, glpX, pfkA_1, fba, talB, tktB_2, dxs_1, fbaA_2
Transaldolase type 1, and Transketolase family: talA, tktB_1, tktA, glpX, talB
Glycolysis, and Glyceraldehyde 3-phosphate dehydrogenase, active site: eno_2, fbaA_1, pgk, xpkA, tpiA, cobC_1, gpmA, gapA
Mixed, incl. Phosphotransferase system, EIIC component, type 1, and Alpha-D-phosphohexomutase, C-terminal: glk, crr_1, pgi, pgm_1, ptsG_5, ptsG_2, ptsG_1
Large ribosomal subunit, and K Homology domain: rplN, rplP, rpsC, rplV_1, rplB_1, AOE39260.1
Ribokinase/fructokinase, and Diphosphotransferase activity: rpiA, epd, rbsK_2, rbsK_5, prs_1
Pentose-phosphate shunt, and Pirin: gnd, gntU_1, gntK, gntR_2, yhhW_1, pgl_2, zwf_2, pgl_1
Mixed, incl. Ascorbate and aldarate metabolism, and Phosphofructokinase: pfkA_3, AOE41299.1, ulaA_1, AOE41302.1, ulaC, AOE41304.1, AOE41305.1
Mixed, incl. Nicotinate and nicotinamide metabolism, and Nucleotide salvage: udk, cdd, yfbR, cpdA_2, upp_1, nadB_3, ppnK, recN_2, rpoS, nlpD_1, pcm, surE, ygbE, ygdH, deoD, cpdA_1, cpdB, BEE12_05210, sthA_1, AOE39718.1, udp, nudC, yjjG, nadR_2, nadC, ppnP, gsk, ushA, nadA_2, pnuC, pncB_1, cobB, nadE, AOE41211.1, pntB, pntA, tdk, yecD_1, amn_2
Pyrimidine metabolism, and cAMP: udk, cdd, yfbR, cpdA_2, upp_1, rpoS, nlpD_1, pcm, surE, ygbE, ygdH, deoD, cpdA_1, cpdB, BEE12_05210, AOE39718.1, udp, yjjG, ppnP, gsk, ushA, AOE41211.1, tdk, amn_2
Pyrimidine metabolism, and cAMP: udk, cdd, yfbR, cpdA_2, upp_1, ygdH, deoD, cpdA_1, cpdB, BEE12_05210, AOE39718.1, udp, yjjG, ppnP, gsk, ushA, AOE41211.1, tdk, amn_2
Mixed, incl. Nucleoside catabolic process, and Nucleotidase activity: cdd, yfbR, deoD, cpdB, udp, yjjG, ppnP, gsk, ushA, AOE41211.1, tdk
Nucleoside catabolic process, and Deoxyribonucleoside monophosphate metabolic process: cdd, yfbR, deoD, udp, ppnP, tdk
Nucleotidase activity, and Adenosine deaminase activity: cpdB, yjjG, gsk, ushA, AOE41211.1
cAMP, and AMP nucleosidase activity: cpdA_2, ygdH, cpdA_1, BEE12_05210, AOE39718.1, amn_2
Mixed, incl. 5-nucleotidase activity, and Sigma-70 factor, region 1.2: rpoS, nlpD_1, pcm, surE, ygbE
Nicotinate and nicotinamide metabolism: nadB_3, ppnK, recN_2, sthA_1, nudC, nadR_2, nadC, nadA_2, pnuC, pncB_1, cobB, nadE, pntB, pntA, yecD_1
NAD(P)+ transhydrogenase activity, and NAD synthase: sthA_1, nadR_2, cobB, nadE, pntB, pntA
NAD biosynthetic process, and Isochorismatase-like: nadB_3, nadC, nadA_2, pnuC, pncB_1, yecD_1
Helix_turn _helix lactose operon repressor, and Histone-like DNA-binding protein: lacI, galS_1, AOE38541.1, csrA, cytR_3, cytR_2, cytR_1, rbsR_4, nfi, AOE39783.1, hupA_1, galR, ccpA_5, AOE40114.1, fruR_1, ihfB, rbsR_6, ihfA, purR_2, ccpA_3, cytR_5
Transcriptional regulator LacI/GalR-like, sensor domain, and Periplasmic binding protein/LacI sugar binding domain: lacI, cytR_3, cytR_2, cytR_1, rbsR_4, galR, ccpA_5, AOE40114.1, fruR_1, rbsR_6, purR_2, ccpA_3, cytR_5
